# Pantothenate and CoA biosynthesis - Candidatus Riesia sp. GBBU
KEGG pathway rig00770
Organism: Candidatus Riesia sp. GBBU (Prokaryotes > Bacteria > Enterobacteria > Riesia)
Genes are placed on KEGG's reference pathway by orthology. The organism may not use every step.
Only part of this genome's gene assignments is listed here.
Class: Metabolism > Metabolism of cofactors and vitamins

Reactions
- 3-Methyl-2-oxobutanoic acid => 2-Dehydropantoate. 5,10-Methylenetetrahydrofolate + 3-Methyl-2-oxobutanoic acid + H2O <=> Tetrahydrofolate + 2-Dehydropantoate (R01226, EC 2.1.2.11). Catalysed by 3-methyl-2-oxobutanoate hydroxymethyltransferase: panB (AOQ88_00010).
- (R)-Pantoate + beta-Alanine => Pantothenate. ATP + (R)-Pantoate + beta-Alanine <=> AMP + Diphosphate + Pantothenate (R02473, EC 6.3.2.1). Catalysed by pantoate--beta-alanine ligase: AOQ88_00015.
